# Cell wall organisation > lignin > monolignol conjugation and polymerization > p-coumaroyl-CoA:monolignol transferase (PMT)

Organism: Fragaria vesca
Source: MapMan bin assignment (PLAZA 5.0)

Genes assigned to this bin (1):
- FvH4_1g26300

Identifier: 21.6.2.1
Parent bin: Cell wall organisation > lignin > monolignol conjugation and polymerization
